A KEGG organism pathway
Organism: Prochlorococcus sp. MIT 0604 (Prokaryotes > Bacteria > Cyanobacteriota > Prochlorococcus)
Derived from the reference map by orthology, which does not show that the pathway is active here.

Reactions
  L-Tyrosine <=> 3-(4-Hydroxyphenyl)pyruvate. L-Tyrosine + 2-Oxoglutarate <=> 3-(4-Hydroxyphenyl)pyruvate + L-Glutamate (R00734, EC 2.6.1.1, 2.6.1.9). Catalysed by aspartate aminotransferase: EW14_0748; histidinol-phosphate aminotransferase: EW14_0229.

Name of this pathway: Novobiocin biosynthesis - Prochlorococcus sp. MIT 0604
KEGG pathway prc00401
Class: Metabolism > Biosynthesis of other secondary metabolites
